jasmonic acid biosynthesis

Organism: Panicum virgatum
Source: SwitchgrassCyc enzyme list, placed on PMN pathways by enzyme name (computationally predicted pathway/genome database)

Steps:
1. dioxygen + α-linolenate => 13(S)-HPOTE (EC 1.13.11.12; RXN-1321)
   enzyme: linolenate 13S-lipoxygenase, encoded by Pavir.7KG176610, Pavir.7KG108800, Pavir.6NG315500, Pavir.1NG088400, Pavir.9KG616000, Pavir.6KG367200, Pavir.3KG264209, Pavir.1KG101800, Pavir.7NG186570, Pavir.9NG717800
2. 13(S)-HPOTE => H2O + (9Z,13S,15Z)-12,13-epoxyoctadeca-9,11,15-trienoate (EC 4.2.1.92; RXN1F-19)
   enzyme: allene oxide synthase, encoded by Pavir.9KG017835, Pavir.9KG538400, Pavir.9NG842200, Pavir.9NG077800
3. (9Z,13S,15Z)-12,13-epoxyoctadeca-9,11,15-trienoate => 12-oxo-cis-10,15-phytodienoate (EC 5.3.99.6; ALLENE-OXIDE-CYCLASE-RXN)
   enzyme: allene oxide cyclase, encoded by Pavir.9KG372700, Pavir.9NG503300
4. H+ + NADPH + 12-oxo-cis-10,15-phytodienoate => NADP+ + 3-oxo-2-(cis-2'-pentenyl)-cyclopentane-1-octanoate (EC 1.3.1.42; 12-OXOPHYTODIENOATE-REDUCTASE-RXN)
   enzyme: 12-oxophytodienoate reductase, encoded by Pavir.8KG391100, Pavir.7KG171300, Pavir.7KG171400, Pavir.4KG229210, Pavir.4KG229215, Pavir.7KG170900, Pavir.4KG229200, Pavir.4KG229205, Pavir.4KG229220, Pavir.6NG245300, Pavir.1NG294000, Pavir.3NG044182, Pavir.5NG306400, Pavir.6KG369900, Pavir.3KG094400, Pavir.1KG334000, Pavir.7NG191600, Pavir.5KG243200, Pavir.7NG191500, Pavir.7NG191800, Pavir.7NG191300, Pavir.8NG301000, Pavir.8NG310731, Pavir.8NG204500, Pavir.4NG088600, Pavir.4NG088100, Pavir.2NG143200
5. 3-oxo-2-(cis-2'-pentenyl)-cyclopentane-1-octanoate + coenzyme A + ATP => 3-oxo-2-(cis-2'-pentenyl)-cyclopentane-1-octanoyl-CoA + AMP + diphosphate (EC 6.2.1; RXN-10695)
   enzyme: 3-oxo-2-(2'-[Z]-pentenyl)cyclopentane-1-octanoate CoA ligase, encoded by Pavir.7KG012100, Pavir.8KG156500, Pavir.8KG208201, Pavir.1NG552400, Pavir.5NG012528, Pavir.9KG121585, Pavir.9KG123700, Pavir.9KG233213, Pavir.9KG573400, Pavir.9KG593200, Pavir.5KG700200, Pavir.9NG234300, Pavir.9NG231500, Pavir.8NG182000, Pavir.9NG366828, Pavir.9NG756500, Pavir.9NG744300, Pavir.4NG093900
6. 3-oxo-2-(cis-2'-pentenyl)-cyclopentane-1-octanoyl-CoA + dioxygen => 3-oxo-2-(cis-2'-pentenyl)-cyclopentane-1-(E-octa-2-enoyl)-CoA + hydrogen peroxide (EC 1.3.3.6; RXN-10696)
   enzyme: fatty-acyl coenzyme A oxidase, encoded by Pavir.4NG058433, Pavir.7KG105600, Pavir.4KG051400
7. 3-oxo-2-(cis-2'-pentenyl)-cyclopentane-1-(E-octa-2-enoyl)-CoA + H2O => 3-oxo-2-(cis-2'-pentenyl)-cyclopentane-1-(3R-hydroxyoctanoyl)-CoA (EC 4.2.1.17; RXN-10697)
   no enzyme is linked to this step in the database
8. NAD+ + 3-oxo-2-(cis-2'-pentenyl)-cyclopentane-1-(3R-hydroxyoctanoyl)-CoA => NADH + H+ + 3-oxo-2-(cis-2'-pentenyl)-cyclopentane-1-(3-oxooctanoyl)-CoA (EC 1.1.1.35; RXN-10698)
   no enzyme is linked to this step in the database
9. 3-oxo-2-(cis-2'-pentenyl)-cyclopentane-1-(3-oxooctanoyl)-CoA + coenzyme A => 3-oxo-2-(cis-2'-pentenyl)-cyclopentane-1-hexanoyl-CoA + acetyl-CoA (EC 2.3.1.16; RXN-10699)
   no enzyme is linked to this step in the database
10. 3-oxo-2-(cis-2'-pentenyl)-cyclopentane-1-hexanoyl-CoA + dioxygen => 3-oxo-2-(cis-2'-pentenyl)-cyclopentane-1-(E-hexa-2-enoyl)-CoA + hydrogen peroxide (EC 1.3.3.6; RXN-10706)
   enzyme: fatty-acyl coenzyme A oxidase, encoded by Pavir.4NG058433, Pavir.7KG105600, Pavir.4KG051400
11. 3-oxo-2-(cis-2'-pentenyl)-cyclopentane-1-(E-hexa-2-enoyl)-CoA + H2O => 3-oxo-2-(cis-2'-pentenyl)-cyclopentane-1-(3R-hydroxyhexanoyl)-CoA (EC 4.2.1.17; RXN-10704)
   no enzyme is linked to this step in the database
12. NAD+ + 3-oxo-2-(cis-2'-pentenyl)-cyclopentane-1-(3R-hydroxyhexanoyl)-CoA => NADH + H+ + 3-oxo-2-(cis-2'-pentenyl)-cyclopentane-1-(3-oxohexanoyl)-CoA (EC 1.1.1.35; RXN-10702)
   no enzyme is linked to this step in the database
13. 3-oxo-2-(cis-2'-pentenyl)-cyclopentane-1-(3-oxohexanoyl)-CoA + coenzyme A => 3-oxo-2-(cis-2'-pentenyl)-cyclopentane-1-butanoyl-CoA + acetyl-CoA (EC 2.3.1.16; RXN-10700)
   no enzyme is linked to this step in the database
14. 3-oxo-2-(cis-2'-pentenyl)-cyclopentane-1-butanoyl-CoA + dioxygen => 3-oxo-2-(cis-2'-pentenyl)-cyclopentane-1-(E-buta-2-enoyl)-CoA + hydrogen peroxide (EC 1.3.3.6; RXN-10707)
   no enzyme is linked to this step in the database
15. 3-oxo-2-(cis-2'-pentenyl)-cyclopentane-1-(E-buta-2-enoyl)-CoA + H2O => 3-oxo-2-(cis-2'-pentenyl)-cyclopentane-1-(3R-hydroxybutanoyl)-CoA (EC 4.2.1.17; RXN-10705)
   no enzyme is linked to this step in the database
16. NAD+ + 3-oxo-2-(cis-2'-pentenyl)-cyclopentane-1-(3R-hydroxybutanoyl)-CoA => NADH + H+ + 3-oxo-2-(cis-2'-pentenyl)-cyclopentane-1-(3-oxobutanoyl)-CoA (EC 1.1.1.35; RXN-10703)
   no enzyme is linked to this step in the database
17. 3-oxo-2-(cis-2'-pentenyl)-cyclopentane-1-(3-oxobutanoyl)-CoA + coenzyme A => (+)-7-epi-jasmonoyl-CoA + acetyl-CoA (EC 2.3.1.16; RXN-10701)
   no enzyme is linked to this step in the database
18. (+)-7-epi-jasmonoyl-CoA + H2O => H+ + (+)-7-epi-jasmonate + coenzyme A (EC 3.1.2.20; RXN-10708)
   no enzyme is linked to this step in the database
19. (+)-7-epi-jasmonate <=> (-)-jasmonate (RXN-745; spontaneous)

Genes (64): Pavir.7KG176610, Pavir.7KG108800, Pavir.6NG315500, Pavir.1NG088400, Pavir.9KG616000, Pavir.6KG367200, Pavir.3KG264209, Pavir.1KG101800, Pavir.7NG186570, Pavir.9NG717800, Pavir.9KG017835, Pavir.9KG538400, Pavir.9NG842200, Pavir.9NG077800, Pavir.9KG372700, Pavir.9NG503300, Pavir.8KG391100, Pavir.7KG171300, Pavir.7KG171400, Pavir.4KG229210, Pavir.4KG229215, Pavir.7KG170900, Pavir.4KG229200, Pavir.4KG229205, Pavir.4KG229220, Pavir.6NG245300, Pavir.1NG294000, Pavir.3NG044182, Pavir.5NG306400, Pavir.6KG369900, Pavir.3KG094400, Pavir.1KG334000, Pavir.7NG191600, Pavir.5KG243200, Pavir.7NG191500, Pavir.7NG191800, Pavir.7NG191300, Pavir.8NG301000, Pavir.8NG310731, Pavir.8NG204500, Pavir.4NG088600, Pavir.4NG088100, Pavir.2NG143200, Pavir.7KG012100, Pavir.8KG156500, Pavir.8KG208201, Pavir.1NG552400, Pavir.5NG012528, Pavir.9KG121585, Pavir.9KG123700, Pavir.9KG233213, Pavir.9KG573400, Pavir.9KG593200, Pavir.5KG700200, Pavir.9NG234300, Pavir.9NG231500, Pavir.8NG182000, Pavir.9NG366828, Pavir.9NG756500, Pavir.9NG744300, Pavir.4NG093900, Pavir.4NG058433, Pavir.7KG105600, Pavir.4KG051400

Identifier: PWY-735
Synonyms: jasmonate biosynthesis
Pathway class: Jasmonate Biosynthesis; Fatty Acid Derivative Biosynthesis
Evidence in the reference record: computational

Summary (from the reference record of this pathway):
Jasmonic acid (JA), its cyclic precursors and derivatives are collectively referred to as jasmonates (JAs). Jasmonates are important intracellular regulators mediating diverse developmental processes, such as seed germination, flower and fruit development, leaf abscission, and senescence [PMID 11607536]. In addition, jasmonates induce plant defense responses against a group of pathogens [PMID 10066616] and mechanical or herbivorous insect-driven wounding [PMID 1594598]. JA biosynthesis starts with the conversion of linolenate to 12-oxo-phytodienoate (OPDA) in the chloroplast, by sequential actions of lipoxygenase (LOX), allene oxide synthase (AOS) and allene oxide cyclase (AOC). OPDA once formed in the chloroplast needs to be transported into the peroxisome where it is reduced by OPDA reductase to give rise to 3-oxo-2(cis-2'-pentenyl)-cyclopentane-1-octanoate (OPC8). OPC8, in its CoA form, is converted to JA by shortening six carbons from the octanoate side chain via three cycles of beta oxidation. The final steps of JA synthesis is catalyzed by three core enzymes of the beta-oxidation cycle, acyl-CoA oxidase (ACX), multifunctional protein containing 2-trans-enoyl-CoA hydratase and 3-hydroxyacyl-CoA dehydrogenase activities, and 3-ketoacyl-CoA thiolase (KAT). JA biosynthesis is regulated at the transcriptional level. Strong correlation of gene expression of the Arabidopsis OPR3 (At2g06050) with 13-LOX (At1g72520, At1g17420), AOC (At3g25780), AOS (At5g42650) and OPCL1 (At1g20510) was reported in [PMID 16963437].
